A KEGG organism pathway
Organism: Candidatus Methanoplasma termitum (Prokaryotes > Archaea > Thermoplasmatota > Methanoplasma)
Genes are placed on KEGG's reference pathway by orthology. The organism may not use every step.

Genes:
  rpoB1 (Mpt1_c13890): DNA-directed RNA polymerase subunit B' [K13798; EC 2.7.7.6]
  rpoA1 (Mpt1_c13880): DNA-directed RNA polymerase subunit A' [K03041; EC 2.7.7.6]
  rpoA2 (Mpt1_c13870): DNA-directed RNA polymerase subunit A'' [K03042; EC 2.7.7.6]
  rpoD (Mpt1_c01590): DNA-directed RNA polymerase subunit D [K03047; EC 2.7.7.6]
  rpoL (Mpt1_c07350): DNA-directed RNA polymerase subunit L [K03056; EC 2.7.7.6]
  rpoE1 (Mpt1_c03720): DNA-directed RNA polymerase subunit E' [K03049; EC 2.7.7.6]
  Mpt1_c01070: RNA polymerase Rpb4 [K03051; EC 2.7.7.6]
  rpoH (Mpt1_c13900): DNA-directed RNA polymerase subunit H [K03053; EC 2.7.7.6]
  rpoK (Mpt1_c13180): DNA-directed RNA polymerase subunit K [K03055; EC 2.7.7.6]
  rpoN (Mpt1_c00430): DNA-directed RNA polymerase subunit N [K03058; EC 2.7.7.6]
  Mpt1_c08500: DNA-directed RNA polymerase subunit P [K03059; EC 2.7.7.6]
  Mpt1_c10670: DNA-directed RNA polymerase subunit P [K03059; EC 2.7.7.6]

This pathway is RNA polymerase - Candidatus Methanoplasma termitum.
KEGG pathway mear03020
Class: Genetic Information Processing > Transcription
